Organism: Thiosulfativibrio zosterae. Proteins placed by automatic annotation (unreviewed entries).

Sub-pathway: D-ribose 5-phosphate from D-ribulose 5-phosphate (non-oxidative stage)
Step 1 of 1: ribose-5-phosphate isomerase (EC 5.3.1.6). Genes: rpiA (THMIRHAT_11660, A0A6F8PN48)
  aldehydo-D-ribose 5-phosphate = D-ribulose 5-phosphate [RHEA:14657]

Sub-pathway: D-ribulose 5-phosphate from D-glucose 6-phosphate (oxidative stage)
Step 1 of 3: glucose-6-phosphate dehydrogenase (NADP(+)) (EC 1.1.1.49); glucose-6-phosphate dehydrogenase [NAD(P)(+)] (EC 1.1.1.363). Genes: zwf (THMIRHAT_14170, A0A6F8PNH2)
  D-glucose 6-phosphate + NADP(+) = 6-phospho-D-glucono-1,5-lactone + NADPH + H(+) [RHEA:15841]
Step 2 of 3: 6-phosphogluconolactonase (EC 3.1.1.31). Genes: nagB (THMIRHAT_14160, A0A6F8PNV7)
  6-phospho-D-glucono-1,5-lactone + H2O = 6-phospho-D-gluconate + H(+) [RHEA:12556]
Step 3 of 3: phosphogluconate dehydrogenase (NADP(+)-dependent, decarboxylating) (EC 1.1.1.44). Genes: gnd (THMIRHAT_14180, A0A6F8PNI1)
  6-phospho-D-gluconate + NADP(+) = D-ribulose 5-phosphate + CO2 + NADPH [RHEA:10116]

Pathway: pentose phosphate pathway (carbohydrate degradation) in Thiosulfativibrio zosterae.
